L-leucine biosynthesis in Vagococcus hydrophili

Class: Amino-acid biosynthesis. Proteins placed by automatic annotation (unreviewed entries).

Sub-pathway: L-leucine from 3-methyl-2-oxobutanoate
Step 4 of 4: branched-chain-amino-acid transaminase (EC 2.6.1.42). Genes: G7082_10330 (A0A6G8AV49)
  L-valine + 2-oxoglutarate = 3-methyl-2-oxobutanoate + L-glutamate [RHEA:24813]
  L-isoleucine + 2-oxoglutarate = (S)-3-methyl-2-oxopentanoate + L-glutamate [RHEA:24801]
  L-leucine + 2-oxoglutarate = 4-methyl-2-oxopentanoate + L-glutamate [RHEA:18321]
